One subsystem of Path2Models BMID000000140883, a genome-scale metabolic model of Methanopyrus kandleri (strain AV19 / DSM 6324 / JCM 9639 / NBRC 100938): 1 reaction and 1 gene.
The model assigns no subsystems; reactions are grouped by the KEGG pathway of their KEGG reaction, so a group may be only a fragment of its pathway. Arrows are two-way because the pipeline did not curate directions.

1. Acetyl-CoA:acetyl-CoA C-acetyltransferase, EC 2.3.1.16, 2.3.1.9
   CoA + acetoacetyl-CoA(4-) <=> 2 acetyl-CoA(4-)  (intracellular)
   Genes: MK_RS07375

Subsystem: Lysine degradation